L-proline degradation

Organism: Prunus avium
Source: SweetcherryCyc enzyme list, placed on PMN pathways by enzyme name (computationally predicted pathway/genome database)

Reactions in order:
1. an electron-transfer quinone + L-proline [in] => an electron-transfer quinol + H+ [in] + (S)-1-pyrroline-5-carboxylate [in] (EC 1.5.5.2; RXN-14903; location: inner membrane (sensu Gram-negative Bacteria))
   enzyme: proline dehydrogenase, encoded by PAV_SC0000051.1_G330.1.MK
2. H+ + H2O + (S)-1-pyrroline-5-carboxylate <=> L-glutamate 5-semialdehyde (SPONTPRO-RXN; spontaneous)
3. L-glutamate 5-semialdehyde + H2O + NAD+ => L-glutamate + NADH + 2 H+ (EC 1.2.1.88; RXN-14116)
   enzyme: 1-pyrroline-5-carboxylate dehydrogenase, encoded by PAV_SC0000259.1_G110.1.MK, PAV_SC0000554.1_G290.1.MK

Genes (3): PAV_SC0000051.1_G330.1.MK, PAV_SC0000259.1_G110.1.MK, PAV_SC0000554.1_G290.1.MK

Identifier: PROUT-PWY
Synonyms: L-proline utilization
Pathway class: L-proline Degradation
Evidence in the reference record: experimental

Summary (from the reference record of this pathway):
Like in other organisms, proline degradation in plants is catalyzed by sequential actions of two enzymes, proline dehydrogenase 1 and 1-pyrroline-5-carboxylate dehydrogenase. The cofactor of the former is unknown, whereas 1-pyrroline-5-carboxylate dehydrogenase uses both NAD+ and NADP+ as a cofactor, with a preference for NAD+. Both enzymes are localized in the mitochondria [PMID 12223682].
